Valine, leucine and isoleucine degradation - Levilactobacillus brevis ATCC 367
KEGG pathway lbr00280
Organism: Levilactobacillus brevis ATCC 367 (Prokaryotes > Bacteria > Bacilli > Levilactobacillus)
Derived from the reference map by orthology, which does not show that the pathway is active here.
Class: Metabolism > Amino acid metabolism

Reactions:
Enzyme N6-(dihydrolipoyl)lysine => Enzyme N6-(lipoyl)lysine. Enzyme N6-(dihydrolipoyl)lysine + NAD+ <=> Enzyme N6-(lipoyl)lysine + NADH + H+ (R07618, EC 1.8.1.4). Catalysed by dihydrolipoyl dehydrogenase: LVIS_1407.
Acetyl-CoA <=> Acetoacetyl-CoA. 2 Acetyl-CoA <=> CoA + Acetoacetyl-CoA (R00238, EC 2.3.1.9). Catalysed by acetyl-CoA C-acetyltransferase: LVIS_2218.
Acetyl-CoA + Acetoacetyl-CoA => (S)-3-Hydroxy-3-methylglutaryl-CoA. (S)-3-Hydroxy-3-methylglutaryl-CoA + CoA <=> Acetyl-CoA + H2O + Acetoacetyl-CoA (R01978, EC 2.3.3.10). Catalysed by hydroxymethylglutaryl-CoA synthase: LVIS_1363.

Other genes on the map:
LVIS_1796: 3-hydroxyisobutyrate dehydrogenase related beta-hydroxyacid dehydrogenase
